Glycosaminoglycan biosynthesis - heparan sulfate / heparin - Pongo abelii (Sumatran orangutan)
KEGG pathway pon00534
Organism: Pongo abelii (Sumatran orangutan) (Eukaryotes > Animals > Mammals > Primates)
Genes are placed on KEGG's reference pathway by orthology. The organism may not use every step.
Class: Metabolism > Glycan biosynthesis and metabolism

Heparan sulfate (HS) and heparin (Hep) are glycosaminoglycans with repeating disaccharide units that consist of alternating residues of alpha-D-glucosamine (GlcN) and uronic acid, the latter being either beta-D-glucuronic acid (GlcA) or alpha-L-iduronic acid (IdoA). In these sugar residues, sulfation modification may be performed at various positions. Structural studies show that Hep possesses a higher degree of sulfation than HS. The biosynthesis of HS/Hep occurs with the addition of the first GlcNAc residue by EXTL3 glycosyltransferase after completion of tetrasaccharide linkage region attached to serine residue of a core protein. The chain polymeraization is then catalyzed by EXT1 and EXT2 transferases. As the chain polymerizes, HS/Hep undergoes a series of modification reactions including N-deacetylation, N-sulfation, epimerization, and subsequently O-sulfation. As final products of biosynthesis, HS is present in the form of hepran sulfate proteoglycan (HSPG) whereas Hep exists as a sugar chain without a core protein. The proteoglycan families with HS, as well as CS (chondroitin sulfate), DS (dermatan sulfate), and KS (keratan sulfate), are composed of two main types depending on the subcellular locations: cell membrane and extracellular matrix. HS/Hep has been shown to bind to a variety of molecules, such as growth factors, chemokines, morphogens, and extracellular matrix components.

Glycosaminoglycan biosynthesis, linkage tetrasaccharide (module M00057, complete in this genome):
Step 1: [Protein]-L-serine => (Xyl)1 (Ser)1. UDP-D-xylose + [Protein]-L-serine <=> UDP + G00154 (R05925, EC 2.4.2.26). Catalysed by protein xylosyltransferase: XYLT1 (100434979), XYLT2 (100459725).
Step 2: (Xyl)1 (Ser)1 => (Gal)1 (Xyl)1 (Ser)1. UDP-D-galactose + G00154 <=> UDP + G00155 (R05926, EC 2.4.1.133). Catalysed by xylosylprotein 4-beta-galactosyltransferase: B4GALT7 (100438606).
Step 3: (Gal)1 (Xyl)1 (Ser)1 => (Gal)2 (Xyl)1 (Ser)1. UDP-D-galactose + G00155 <=> UDP + G00156 (R05927, EC 2.4.1.134). Catalysed by galactosylxylosylprotein 3-beta-galactosyltransferase: B3GALT6 (112135480).
Step 4: (Gal)2 (Xyl)1 (Ser)1 => (Gal)2 (GlcA)1 (Xyl)1 (Ser)1. UDP-D-glucuronate + G00156 <=> UDP + G00157 (R05928, EC 2.4.1.135). Catalysed by galactosylgalactosylxylosylprotein 3-beta-glucuronosyltransferase 3: B3GAT3 (100458701).

Glycosaminoglycan biosynthesis, heparan sulfate backbone (module M00059, complete in this genome):
Step 1: (Gal)2 (GlcA)1 (Xyl)1 (Ser)1 => (Gal)2 (GlcA)1 (GlcNAc)1 (Xyl)1 (Ser)1. UDP-N-acetyl-D-glucosamine + G00157 <=> UDP + G00162 (R05930, EC 2.4.1.223). Catalysed by alpha-1,4-N-acetylglucosaminyltransferase EXTL2: EXTL2 (100454000); alpha-1,4-N-acetylglucosaminyltransferase EXTL3: EXTL3 (100458560).
Step 2: (Gal)2 (GlcA)1 (GlcNAc)1 (Xyl)1 (Ser)1 => (Gal)2 (GlcA)2 (GlcNAc)1 (Xyl)1 (Ser)1. UDP-D-glucuronate + G00162 <=> UDP + G00163 (R05935, EC 2.4.1.225). Catalysed by glucuronyl/N-acetylglucosaminyl transferase EXT1: EXT1 (100172450); glucuronyl/N-acetylglucosaminyl transferase EXT2: EXT2 (100436160).
Step 3: (Gal)2 (GlcA)2 (GlcNAc)1 (Xyl)1 (Ser)1 => (Gal)2 (GlcA)2 (GlcNAc)2 (Xyl)1 (Ser)1. UDP-N-acetyl-D-glucosamine + G00163 <=> UDP + G00164 (R05936, EC 2.4.1.224). Catalysed by alpha-1,4-N-acetylglucosaminyltransferase EXTL1: EXTL1 (100172231); alpha-1,4-N-acetylglucosaminyltransferase EXTL3: EXTL3.

Further reactions:
G00164 + UDP-D-glucuronate <=> G00165 + UDP (R10138, EC 2.4.1.225). Catalysed by glucuronyl/N-acetylglucosaminyl transferase EXT1: EXT1; glucuronyl/N-acetylglucosaminyl transferase EXT2: EXT2.
G00165 + UDP-N-acetyl-D-glucosamine <=> G13062 + UDP (R10139, EC 2.4.1.224). Catalysed by glucuronyl/N-acetylglucosaminyl transferase EXT1: EXT1; glucuronyl/N-acetylglucosaminyl transferase EXT2: EXT2.

Other genes on the map:
HS3ST1 (100449950): heparan sulfate glucosamine 3-O-sulfotransferase 1 [K01024; EC 2.8.2.23]
GLCE (100457760): D-glucuronyl C5-epimerase isoform X1 [K01793; EC 5.1.3.17]
HS2ST1 (100173485): heparan sulfate 2-O-sulfotransferase 1 [K02513; EC 2.8.2.-]
HS6ST1 (100440521): heparan-sulfate 6-O-sulfotransferase 1 [K02514; EC 2.8.2.-]
NDST1 (100436625): bifunctional heparan sulfate N-deacetylase/N-sulfotransferase 1 isoform X2 [K02576; EC 3.5.1.-, 2.8.2.8]
NDST2 (100431291): bifunctional heparan sulfate N-deacetylase/N-sulfotransferase 2 [K02577; EC 3.5.1.-, 2.8.2.8]
NDST3 (100443724): bifunctional heparan sulfate N-deacetylase/N-sulfotransferase 3 [K02578; EC 3.5.1.-, 2.8.2.8]
NDST4 (100437860): bifunctional heparan sulfate N-deacetylase/N-sulfotransferase 4 [K02579; EC 3.5.1.-, 2.8.2.8]
HS3ST2 (100459958): heparan sulfate glucosamine 3-O-sulfotransferase 2 [K07808; EC 2.8.2.29]
HS3ST3A1 (100441136): heparan sulfate glucosamine 3-O-sulfotransferase 3A1 [K07809; EC 2.8.2.30]
100442248: heparan sulfate glucosamine 3-O-sulfotransferase 3B1 [K07809; EC 2.8.2.30]
HS6ST2 (100439955): heparan-sulfate 6-O-sulfotransferase 2 isoform X1 [K08102; EC 2.8.2.-]
HS6ST3 (100443322): heparan-sulfate 6-O-sulfotransferase 3 [K08103; EC 2.8.2.-]
HS3ST5 (100445561): heparan sulfate glucosamine 3-O-sulfotransferase 5 [K08104; EC 2.8.2.23]

Compounds on the reference map, across all species:
Acetate; 3'-Phosphoadenylyl sulfate; Adenosine 3',5'-bisphosphate; (Gal)2 (GlcA)1 (Xyl)1 (Ser)1; (Gal)2 (GlcA)1 (GlcNAc)1 (Xyl)1 (Ser)1; (Gal)2 (GlcA)2 (GlcNAc)1 (Xyl)1 (Ser)1; (Gal)2 (GlcA)2 (GlcNAc)2 (Xyl)1 (Ser)1

Modules complete in this genome:
Glycosaminoglycan biosynthesis, linkage tetrasaccharide (M00057)
Glycosaminoglycan biosynthesis, heparan sulfate backbone (M00059)
